Organism: Mycobacterium uberis. Proteins placed by automatic annotation (unreviewed entries).

Sub-pathway: FAD from FMN
Step 1 of 1: FAD synthase (EC 2.7.7.2); riboflavin kinase (EC 2.7.1.26). Genes: MUBE_09905 (A0A3E1HGE0)
  FMN + ATP + H(+) = FAD + diphosphate [RHEA:17237]
  riboflavin + ATP = FMN + ADP + H(+) [RHEA:14357]

Pathway: FAD biosynthesis (cofactor biosynthesis) in Mycobacterium uberis.
